AGORA2 Colibacter massiliensis DSM 103304: Glycolysis/gluconeogenesis
Organism: Colibacter massiliensis DSM 103304
23 reactions and 25 genes.

reaction | equation | compartment | EC | gene rule | PMID
6PHBG: 6-phospho-beta-glucosidase | H2O + Salicin 6-phosphate -> 2-(Hydroxymethyl)phenol + D-Glucose 6-phosphate | cytosol | 3.2.1.86 | - | -
PGI: Glucose-6-Phosphate Isomerase | D-Glucose 6-phosphate <-> D-Fructose 6-phosphate | cytosol | 5.3.1.9 | BQ2674_RS08040 | -
G6PI3: beta-D-Glucose 6-phosphate ketol-isomerase | beta-D-glucose 6-phosphate <-> D-Fructose 6-phosphate | cytosol | 5.3.1.9 | BQ2674_RS08040 | -
PFK: Phosphofructokinase | ATP + D-Fructose 6-phosphate -> ADP + D-Fructose 1,6-bisphosphate + H+ | cytosol | 2.7.1.11 | BQ2674_RS03485 | -
FBA: Fructose-Bisphosphate Aldolase | D-Fructose 1,6-bisphosphate <-> Dihydroxyacetone phosphate + Glyceraldehyde 3-phosphate | cytosol | 4.1.2.13 | BQ2674_RS02490 | -
TPI: Triose-Phosphate Isomerase | Dihydroxyacetone phosphate <-> Glyceraldehyde 3-phosphate | cytosol | 5.3.1.1 | BQ2674_RS05890 | -
GAPD: Glyceraldehyde-3-Phosphate Dehydrogenase | Glyceraldehyde 3-phosphate + NAD+ + phosphate <-> 3-Phospho-D-glyceroyl phosphate + H+ + NADH | cytosol | 1.2.1.12, 1.2.1.59 | BQ2674_RS05915 or BQ2674_RS05900 or BQ2674_RS05905 | -
PGK: Phosphoglycerate Kinase | 3-Phospho-D-glycerate + ATP <-> 3-Phospho-D-glyceroyl phosphate + ADP | cytosol | 2.7.2.3 | BQ2674_RS05895 | -
FBP: Fructose-Bisphosphatase | D-Fructose 1,6-bisphosphate + H2O -> D-Fructose 6-phosphate + phosphate | cytosol | 3.1.3.11 | BQ2674_RS06245 | -
PGMT: Phosphoglucomutase | D-Glucose 1-phosphate <-> D-Glucose 6-phosphate | cytosol | 5.4.2.2, 5.4.2.5, 5.4.2.8 | BQ2674_RS02125 | -
AB6PGH: Arbutin 6-phosphate glucohydrolase | Arbutin 6-phosphate + H2O -> D-Glucose 6-phosphate + Hydroquinone | cytosol | 3.2.1.86 | - | -
AB6PGH2: Arbutin 6-phosphate glucohydrolase | Arbutin 6-phosphate + H2O -> beta-D-glucose 6-phosphate + Hydroquinone | cytosol | 3.2.1.86 | - | -
ALCD2x: alcohol dehydrogenase (ethanol) | Ethanol + NAD+ <-> Acetaldehyde + H+ + NADH | cytosol | 1.1.1.1, 1.1.1.71 | BQ2674_RS01170 | -
ALDD2y: Aldehyde Dehydrogenase (Acetaldehyde, NADP) | Acetaldehyde + H2O + NADP+ -> Acetate + 2 H+ + NADPH | cytosol | 1.2.1.-, 1.2.1.4, 1.2.1.5 | BQ2674_RS05660 | -
ENO: Enolase | D-Glycerate 2-phosphate <-> H2O + Phosphoenolpyruvate | cytosol | 4.2.1.11 | BQ2674_RS07445 | -
PYK: Pyruvate Kinase | ADP + H+ + Phosphoenolpyruvate -> ATP + Pyruvate | cytosol | 2.7.1.40 | - | -
LDH_L: L-Lactate Dehydrogenase | L-lactate + NAD+ <-> H+ + NADH + Pyruvate | cytosol | 1.1.1.27 | BQ2674_RS01630 or BQ2674_RS07515 or BQ2674_RS08235 or BQ2674_RS01635 | -
PPS: phosphoenolpyruvate synthase | ATP + H2O + Pyruvate -> AMP + 2 H+ + Phosphoenolpyruvate + phosphate | cytosol | 2.7.9.2 | BQ2674_RS00135 | -
HEX1: Hexokinase (D-Glucose:ATP) | ATP + D-glucose -> ADP + D-Glucose 6-phosphate + H+ | cytosol | 2.7.1.1, 2.7.1.2 | BQ2674_RS00325 | -
PDHbr: pyruvate dehydrogenase (dihydrolipoamide) reversible | S-Acetyldihydrolipoamide + CoA <-> Acetyl-CoA + dihydrolipoamide | cytosol | 2.3.1.12 | BQ2674_RS04895 | -
PDHc: pyruvate dehydrogenase (dihydrolipoamide dehydrogenase) | dihydrolipoamide + NAD+ -> H+ + lipoamide + NADH | cytosol | 1.8.1.4 | BQ2674_RS04135 or BQ2674_RS04890 | -
PFK_2: Phosphofructokinase | ATP + D-Tagatose 6-phosphate -> ADP + H+ + D-Tagatose 1,6-biphosphate | cytosol | 2.7.1.11 | BQ2674_RS03485 | -
PGM: Phosphoglycerate Mutase | D-Glycerate 2-phosphate <-> 3-Phospho-D-glycerate | cytosol | 5.4.2.1, 5.4.2.11, 5.4.2.12 | BQ2674_RS05910 or (BQ2674_RS06055 or BQ2674_RS04390) | -

Genes: BQ2674_RS01170, BQ2674_RS05660, BQ2674_RS07445, BQ2674_RS02490, BQ2674_RS06245, BQ2674_RS08040, BQ2674_RS05915, BQ2674_RS05900, BQ2674_RS05905, BQ2674_RS00325, BQ2674_RS01630, BQ2674_RS07515, BQ2674_RS08235, BQ2674_RS01635, BQ2674_RS04895, BQ2674_RS04135, BQ2674_RS04890, BQ2674_RS03485, BQ2674_RS05895, BQ2674_RS05910, BQ2674_RS06055, BQ2674_RS04390, BQ2674_RS02125, BQ2674_RS00135, BQ2674_RS05890